# ORGLA01G0339000 targets (part 10 of 14)

Organism: Oryza glaberrima
Source: PlantRegMap

Genes with the motif in their promoter, continued:
ORGLA05G0215100, ORGLA05G0215400, ORGLA05G0215600, ORGLA05G0215700, ORGLA05G0215800, ORGLA05G0216000, ORGLA05G0216300, ORGLA05G0216400, ORGLA05G0216500, ORGLA05G0216600, ORGLA05G0216700, ORGLA05G0216800, ORGLA05G0217000, ORGLA05G0217300, ORGLA05G0217500, ORGLA05G0217900, ORGLA05G0218000, ORGLA05G0218100, ORGLA05G0218300, ORGLA05G0218500, ORGLA05G0218600, ORGLA05G0218700, ORGLA05G0218900, ORGLA05G0219000, ORGLA05G0219100,
ORGLA05G0219200, ORGLA05G0219300, ORGLA05G0219500, ORGLA05G0219700, ORGLA05G0219900, ORGLA05G0220000, ORGLA05G0220100, ORGLA05G0220200, ORGLA05G0220300, ORGLA05G0220500, ORGLA05G0220800, ORGLA05G0221000, ORGLA05G0221200, ORGLA05G0221600, ORGLA05G0221700, ORGLA05G0221900, ORGLA05G0222000, ORGLA05G0222200, ORGLA05G0222500, ORGLA05G0222700, ORGLA05G0222800, ORGLA05G0222900, ORGLA05G0223000, ORGLA05G0223100, ORGLA05G0223300,
ORGLA05G0223400, ORGLA05G0224100, ORGLA05G0224200, ORGLA05G0224400, ORGLA05G0224600, ORGLA05G0224700, ORGLA05G0224900, ORGLA05G0225000, ORGLA05G0225100, ORGLA05G0225300, ORGLA05G0225400, ORGLA05G0225500, ORGLA05G0225700, ORGLA05G0225800, ORGLA05G0225900, ORGLA05G0226100, ORGLA05G0226200, ORGLA05G0226300, ORGLA05G0226400, ORGLA05G0226500, ORGLA05G0226600, ORGLA05G0226700, ORGLA05G0226900, ORGLA05G0227000, ORGLA05G0227100,
ORGLA05G0227200, ORGLA05G0227300, ORGLA05G0227400, ORGLA05G0228000, ORGLA05G0228100, ORGLA05G0228300, ORGLA05G0228400, ORGLA05G0228800, ORGLA05G0228900, ORGLA05G0229000, ORGLA05G0229200, ORGLA05G0229300, ORGLA05G0229500, ORGLA05G0229800, ORGLA05G0229900, ORGLA05G0230300, ORGLA05G0230500, ORGLA05G0230600, ORGLA05G0230700, ORGLA05G0231000, ORGLA05G0231500, ORGLA05G0232100, ORGLA05G0232500, ORGLA05G0232600, ORGLA05G0232900,
ORGLA05G0233200, ORGLA05G0233300, ORGLA05G0233400, ORGLA05G0233800, ORGLA05G0234100, ORGLA05G0234200, ORGLA05G0234400, ORGLA05G0234600, ORGLA05G0234800, ORGLA05G0235400, ORGLA05G0235500, ORGLA05G0235600, ORGLA05G0235700, ORGLA05G0235900, ORGLA05G0236300, ORGLA05G0236400, ORGLA05G0236600, ORGLA05G0236900, ORGLA05G0237200, ORGLA05G0237400, ORGLA05G0238000, ORGLA05G0238200, ORGLA05G0238300, ORGLA05G0238500, ORGLA05G0238800,
ORGLA05G0238900, ORGLA05G0239000, ORGLA05G0239100, ORGLA05G0239400, ORGLA05G0239500, ORGLA05G0239600, ORGLA05G0240600, ORGLA05G0240800, ORGLA05G0241000, ORGLA05G0241100, ORGLA05G0241200, ORGLA05G0241900, ORGLA05G0242200, ORGLA05G0242500, ORGLA05G0243200, ORGLA05G0243300, ORGLA05G0243500, ORGLA05G0243600, ORGLA05G0244300, ORGLA05G0244800, ORGLA05G0245100, ORGLA05G0245400, ORGLA05G0245600, ORGLA05G0245700, ORGLA05G0245800,
ORGLA05G0246800, ORGLA05G0247400, ORGLA05G0247700, ORGLA05G0247800, ORGLA05G0248000, ORGLA05G0248100, ORGLA05G0248400, ORGLA05G0248500, ORGLA05G0248600, ORGLA06G0000100, ORGLA06G0000200, ORGLA06G0000300, ORGLA06G0000500, ORGLA06G0000900, ORGLA06G0001000, ORGLA06G0001100, ORGLA06G0001200, ORGLA06G0001300, ORGLA06G0001500, ORGLA06G0001800, ORGLA06G0002100, ORGLA06G0002400, ORGLA06G0002800, ORGLA06G0003100, ORGLA06G0003200,
ORGLA06G0003700, ORGLA06G0004300, ORGLA06G0004900, ORGLA06G0005000, ORGLA06G0005200, ORGLA06G0005300, ORGLA06G0005400, ORGLA06G0005500, ORGLA06G0005700, ORGLA06G0005800, ORGLA06G0006000, ORGLA06G0006300, ORGLA06G0006400, ORGLA06G0006500, ORGLA06G0006800, ORGLA06G0007000, ORGLA06G0007100, ORGLA06G0007300, ORGLA06G0007700, ORGLA06G0007900, ORGLA06G0008000, ORGLA06G0008100, ORGLA06G0008200, ORGLA06G0008500, ORGLA06G0008600,
ORGLA06G0008800, ORGLA06G0009000, ORGLA06G0009100, ORGLA06G0009200, ORGLA06G0009400, ORGLA06G0009700, ORGLA06G0010200, ORGLA06G0010300, ORGLA06G0010500, ORGLA06G0010600, ORGLA06G0010800, ORGLA06G0010900, ORGLA06G0011000, ORGLA06G0011100, ORGLA06G0011400, ORGLA06G0011700, ORGLA06G0011900, ORGLA06G0012000, ORGLA06G0012100, ORGLA06G0012200, ORGLA06G0013200, ORGLA06G0013600, ORGLA06G0013700, ORGLA06G0014000, ORGLA06G0014200,
ORGLA06G0014600, ORGLA06G0014700, ORGLA06G0014800, ORGLA06G0015000, ORGLA06G0015100, ORGLA06G0015500, ORGLA06G0015800, ORGLA06G0015900, ORGLA06G0016000, ORGLA06G0016200, ORGLA06G0016300, ORGLA06G0016400, ORGLA06G0016600, ORGLA06G0016700, ORGLA06G0016900, ORGLA06G0017000, ORGLA06G0017100, ORGLA06G0017200, ORGLA06G0017300, ORGLA06G0017500, ORGLA06G0017700, ORGLA06G0017800, ORGLA06G0017900, ORGLA06G0018000, ORGLA06G0018200,
ORGLA06G0018300, ORGLA06G0018400, ORGLA06G0018600, ORGLA06G0018700, ORGLA06G0018800, ORGLA06G0018900, ORGLA06G0019200, ORGLA06G0019600, ORGLA06G0020000, ORGLA06G0020100, ORGLA06G0020200, ORGLA06G0020300, ORGLA06G0020400, ORGLA06G0020500, ORGLA06G0020600, ORGLA06G0020700, ORGLA06G0020800, ORGLA06G0020900, ORGLA06G0021100, ORGLA06G0021200, ORGLA06G0021300, ORGLA06G0021400, ORGLA06G0021500, ORGLA06G0021900, ORGLA06G0022000,
ORGLA06G0022100, ORGLA06G0022300, ORGLA06G0022400, ORGLA06G0022500, ORGLA06G0022800, ORGLA06G0022900, ORGLA06G0023000, ORGLA06G0023100, ORGLA06G0023200, ORGLA06G0023400, ORGLA06G0023500, ORGLA06G0023600, ORGLA06G0023700, ORGLA06G0023900, ORGLA06G0024000, ORGLA06G0024100, ORGLA06G0024300, ORGLA06G0024400, ORGLA06G0024500, ORGLA06G0024600, ORGLA06G0024700, ORGLA06G0025200, ORGLA06G0025300, ORGLA06G0025400, ORGLA06G0025500,
ORGLA06G0025700, ORGLA06G0026000, ORGLA06G0026100, ORGLA06G0026300, ORGLA06G0026600, ORGLA06G0027300, ORGLA06G0027400, ORGLA06G0027500, ORGLA06G0027600, ORGLA06G0027700, ORGLA06G0027800, ORGLA06G0028100, ORGLA06G0028300, ORGLA06G0028400, ORGLA06G0028700, ORGLA06G0028800, ORGLA06G0028900, ORGLA06G0029400, ORGLA06G0029500, ORGLA06G0029700, ORGLA06G0029800, ORGLA06G0029900, ORGLA06G0030100, ORGLA06G0030300, ORGLA06G0030400,
ORGLA06G0030500, ORGLA06G0030900, ORGLA06G0031300, ORGLA06G0031400, ORGLA06G0031500, ORGLA06G0032200, ORGLA06G0032400, ORGLA06G0032500, ORGLA06G0032700, ORGLA06G0032800, ORGLA06G0033000, ORGLA06G0033100, ORGLA06G0033200, ORGLA06G0033300, ORGLA06G0033400, ORGLA06G0033600, ORGLA06G0033800, ORGLA06G0033900, ORGLA06G0034100, ORGLA06G0034200, ORGLA06G0034400, ORGLA06G0034500, ORGLA06G0034700, ORGLA06G0034800, ORGLA06G0035000,
ORGLA06G0035100, ORGLA06G0035200, ORGLA06G0035300, ORGLA06G0035500, ORGLA06G0035600, ORGLA06G0035700, ORGLA06G0035900, ORGLA06G0036300, ORGLA06G0036400, ORGLA06G0036700, ORGLA06G0036800, ORGLA06G0036900, ORGLA06G0037000, ORGLA06G0037100, ORGLA06G0037200, ORGLA06G0037300, ORGLA06G0037500, ORGLA06G0037600, ORGLA06G0037700, ORGLA06G0038000, ORGLA06G0038200, ORGLA06G0038300, ORGLA06G0038400, ORGLA06G0038800, ORGLA06G0038900,
ORGLA06G0039000, ORGLA06G0039600, ORGLA06G0039700, ORGLA06G0039800, ORGLA06G0039900, ORGLA06G0040000, ORGLA06G0040400, ORGLA06G0040600, ORGLA06G0040700, ORGLA06G0040900, ORGLA06G0041000, ORGLA06G0041100, ORGLA06G0041200, ORGLA06G0041300, ORGLA06G0041600, ORGLA06G0041700, ORGLA06G0041800, ORGLA06G0042000, ORGLA06G0042100, ORGLA06G0042200, ORGLA06G0042400, ORGLA06G0042600, ORGLA06G0042700, ORGLA06G0042800, ORGLA06G0043300,
ORGLA06G0043500, ORGLA06G0043600, ORGLA06G0043700, ORGLA06G0043800, ORGLA06G0043900, ORGLA06G0044000, ORGLA06G0044100, ORGLA06G0044200, ORGLA06G0044300, ORGLA06G0044700, ORGLA06G0044800, ORGLA06G0045100, ORGLA06G0045200, ORGLA06G0045300, ORGLA06G0045600, ORGLA06G0045700, ORGLA06G0045800, ORGLA06G0045900, ORGLA06G0046100, ORGLA06G0046700, ORGLA06G0047000, ORGLA06G0047300, ORGLA06G0047500, ORGLA06G0047600, ORGLA06G0048100,
ORGLA06G0048200, ORGLA06G0048300, ORGLA06G0048400, ORGLA06G0048500, ORGLA06G0048600, ORGLA06G0049000, ORGLA06G0049200, ORGLA06G0049400, ORGLA06G0049600, ORGLA06G0049700, ORGLA06G0049800, ORGLA06G0049900, ORGLA06G0050200, ORGLA06G0050300, ORGLA06G0050600, ORGLA06G0050700, ORGLA06G0050900, ORGLA06G0051000, ORGLA06G0051100, ORGLA06G0051400, ORGLA06G0051500, ORGLA06G0051600, ORGLA06G0051700, ORGLA06G0051800, ORGLA06G0051900,
ORGLA06G0052000, ORGLA06G0052100, ORGLA06G0052200, ORGLA06G0052300, ORGLA06G0052400, ORGLA06G0052500, ORGLA06G0052600, ORGLA06G0053400, ORGLA06G0053700, ORGLA06G0053900, ORGLA06G0054200, ORGLA06G0054300, ORGLA06G0054600, ORGLA06G0054800, ORGLA06G0055000, ORGLA06G0055100, ORGLA06G0055400, ORGLA06G0055500, ORGLA06G0055600, ORGLA06G0055900, ORGLA06G0056100, ORGLA06G0056200, ORGLA06G0056300, ORGLA06G0056500, ORGLA06G0056600,
ORGLA06G0056800, ORGLA06G0056900, ORGLA06G0057100, ORGLA06G0057400, ORGLA06G0057500, ORGLA06G0057600, ORGLA06G0057700, ORGLA06G0057800, ORGLA06G0058000, ORGLA06G0058200, ORGLA06G0058400, ORGLA06G0058600, ORGLA06G0058700, ORGLA06G0058800, ORGLA06G0058900, ORGLA06G0059200, ORGLA06G0059600, ORGLA06G0059700, ORGLA06G0059800, ORGLA06G0060000, ORGLA06G0060200, ORGLA06G0060300, ORGLA06G0060400, ORGLA06G0060500, ORGLA06G0060700,
ORGLA06G0061200, ORGLA06G0061300, ORGLA06G0062000, ORGLA06G0062100, ORGLA06G0062200, ORGLA06G0062300, ORGLA06G0062400, ORGLA06G0062500, ORGLA06G0062700, ORGLA06G0063000, ORGLA06G0063100, ORGLA06G0063200, ORGLA06G0063600, ORGLA06G0063700, ORGLA06G0064000, ORGLA06G0064100, ORGLA06G0064400, ORGLA06G0064500, ORGLA06G0064600, ORGLA06G0064700, ORGLA06G0064800, ORGLA06G0064900, ORGLA06G0065000, ORGLA06G0065200, ORGLA06G0065300,
ORGLA06G0065400, ORGLA06G0065700, ORGLA06G0066100, ORGLA06G0066200, ORGLA06G0066300, ORGLA06G0066400, ORGLA06G0066600, ORGLA06G0066800, ORGLA06G0067100, ORGLA06G0067300, ORGLA06G0067500, ORGLA06G0067700, ORGLA06G0067800, ORGLA06G0067900, ORGLA06G0068000, ORGLA06G0068200, ORGLA06G0068300, ORGLA06G0068600, ORGLA06G0068700, ORGLA06G0068800, ORGLA06G0069100, ORGLA06G0069200, ORGLA06G0069400, ORGLA06G0069500, ORGLA06G0069800,
ORGLA06G0069900, ORGLA06G0070100, ORGLA06G0070200, ORGLA06G0070300, ORGLA06G0070500, ORGLA06G0070600, ORGLA06G0071000, ORGLA06G0071200, ORGLA06G0071400, ORGLA06G0071600, ORGLA06G0071800, ORGLA06G0072500, ORGLA06G0072600, ORGLA06G0072700, ORGLA06G0072800, ORGLA06G0073100, ORGLA06G0073200, ORGLA06G0073300, ORGLA06G0073400, ORGLA06G0073500, ORGLA06G0073900, ORGLA06G0074000, ORGLA06G0074300, ORGLA06G0074500, ORGLA06G0074600,
ORGLA06G0074900, ORGLA06G0075000, ORGLA06G0075100, ORGLA06G0075200, ORGLA06G0075400, ORGLA06G0075500, ORGLA06G0075600, ORGLA06G0075700, ORGLA06G0075800, ORGLA06G0075900, ORGLA06G0076000, ORGLA06G0076400, ORGLA06G0076500, ORGLA06G0076700, ORGLA06G0077000, ORGLA06G0077100, ORGLA06G0077200, ORGLA06G0077400, ORGLA06G0077500, ORGLA06G0077700, ORGLA06G0077800, ORGLA06G0078000, ORGLA06G0078300, ORGLA06G0078600, ORGLA06G0078800,
ORGLA06G0079100, ORGLA06G0079400, ORGLA06G0079500, ORGLA06G0079600, ORGLA06G0079700, ORGLA06G0079900, ORGLA06G0080300, ORGLA06G0080500, ORGLA06G0080600, ORGLA06G0081000, ORGLA06G0081100, ORGLA06G0081600, ORGLA06G0081700, ORGLA06G0081800, ORGLA06G0082000, ORGLA06G0082100, ORGLA06G0082700, ORGLA06G0082900, ORGLA06G0083100, ORGLA06G0083200, ORGLA06G0083300, ORGLA06G0083400, ORGLA06G0083500, ORGLA06G0083700, ORGLA06G0083800,
ORGLA06G0083900, ORGLA06G0084000, ORGLA06G0084100, ORGLA06G0084700, ORGLA06G0084800, ORGLA06G0084900, ORGLA06G0085000, ORGLA06G0085100, ORGLA06G0085300, ORGLA06G0085400, ORGLA06G0085500, ORGLA06G0085700, ORGLA06G0085800, ORGLA06G0085900, ORGLA06G0086100, ORGLA06G0086800, ORGLA06G0086900, ORGLA06G0087100, ORGLA06G0087300, ORGLA06G0087400, ORGLA06G0087500, ORGLA06G0087600, ORGLA06G0087700, ORGLA06G0087800, ORGLA06G0087900,
ORGLA06G0088000, ORGLA06G0088100, ORGLA06G0088200, ORGLA06G0088300, ORGLA06G0088400, ORGLA06G0088500, ORGLA06G0088800, ORGLA06G0088900, ORGLA06G0089000, ORGLA06G0089100, ORGLA06G0089200, ORGLA06G0089300, ORGLA06G0089600, ORGLA06G0089700, ORGLA06G0089800, ORGLA06G0089900, ORGLA06G0090000, ORGLA06G0090200, ORGLA06G0090300, ORGLA06G0090400, ORGLA06G0090500, ORGLA06G0090600, ORGLA06G0090800, ORGLA06G0090900, ORGLA06G0091000,
ORGLA06G0091400, ORGLA06G0091500, ORGLA06G0091600, ORGLA06G0091900, ORGLA06G0092200, ORGLA06G0092400, ORGLA06G0092600, ORGLA06G0092700, ORGLA06G0093100, ORGLA06G0093500, ORGLA06G0093600, ORGLA06G0093700, ORGLA06G0093800, ORGLA06G0093900, ORGLA06G0094000, ORGLA06G0094300, ORGLA06G0094900, ORGLA06G0095100, ORGLA06G0095200, ORGLA06G0095300, ORGLA06G0095400, ORGLA06G0095500, ORGLA06G0095600, ORGLA06G0095800, ORGLA06G0095900,
ORGLA06G0096100, ORGLA06G0096400, ORGLA06G0096500, ORGLA06G0096700, ORGLA06G0096800, ORGLA06G0097400, ORGLA06G0097800, ORGLA06G0097900, ORGLA06G0098000, ORGLA06G0098100, ORGLA06G0098300, ORGLA06G0098400, ORGLA06G0099000, ORGLA06G0099300, ORGLA06G0099400, ORGLA06G0099600, ORGLA06G0099700, ORGLA06G0099800, ORGLA06G0100400, ORGLA06G0100800, ORGLA06G0100900, ORGLA06G0101100, ORGLA06G0101300, ORGLA06G0101500, ORGLA06G0101600,
ORGLA06G0101700, ORGLA06G0101900, ORGLA06G0102000, ORGLA06G0102100, ORGLA06G0102200, ORGLA06G0102400, ORGLA06G0102500, ORGLA06G0102600, ORGLA06G0102800, ORGLA06G0102900, ORGLA06G0103100, ORGLA06G0103200, ORGLA06G0103500, ORGLA06G0103600, ORGLA06G0103700, ORGLA06G0103800, ORGLA06G0103900, ORGLA06G0104000, ORGLA06G0104300, ORGLA06G0104400, ORGLA06G0104500, ORGLA06G0104800, ORGLA06G0105000, ORGLA06G0105500, ORGLA06G0105600,
ORGLA06G0106000, ORGLA06G0106500, ORGLA06G0106600, ORGLA06G0107100, ORGLA06G0107200, ORGLA06G0107800, ORGLA06G0107900, ORGLA06G0108100, ORGLA06G0108400, ORGLA06G0108800, ORGLA06G0108900, ORGLA06G0109100, ORGLA06G0109300, ORGLA06G0109400, ORGLA06G0109500, ORGLA06G0109700, ORGLA06G0109800, ORGLA06G0109900, ORGLA06G0110100, ORGLA06G0110400, ORGLA06G0110500, ORGLA06G0111300, ORGLA06G0111600, ORGLA06G0111700, ORGLA06G0111900,
ORGLA06G0112000, ORGLA06G0112300, ORGLA06G0112400, ORGLA06G0112500, ORGLA06G0112700, ORGLA06G0112900, ORGLA06G0113000, ORGLA06G0114200, ORGLA06G0115200, ORGLA06G0115400, ORGLA06G0116200, ORGLA06G0116300, ORGLA06G0116400, ORGLA06G0116600, ORGLA06G0116800, ORGLA06G0117000, ORGLA06G0117500, ORGLA06G0117600, ORGLA06G0117800, ORGLA06G0117900, ORGLA06G0118000, ORGLA06G0118100, ORGLA06G0118200, ORGLA06G0118300, ORGLA06G0118400,
ORGLA06G0118500, ORGLA06G0118800, ORGLA06G0118900, ORGLA06G0119300, ORGLA06G0119600, ORGLA06G0120100, ORGLA06G0120200, ORGLA06G0120300, ORGLA06G0120400, ORGLA06G0120500, ORGLA06G0120900, ORGLA06G0121500, ORGLA06G0121600, ORGLA06G0121800, ORGLA06G0121900, ORGLA06G0122000, ORGLA06G0122100, ORGLA06G0122400, ORGLA06G0123300, ORGLA06G0123700, ORGLA06G0123900, ORGLA06G0124400, ORGLA06G0124500, ORGLA06G0124600, ORGLA06G0124800,
ORGLA06G0124900, ORGLA06G0125000, ORGLA06G0125400, ORGLA06G0125600, ORGLA06G0126100, ORGLA06G0126200, ORGLA06G0126500, ORGLA06G0126600, ORGLA06G0127200, ORGLA06G0127300, ORGLA06G0127400, ORGLA06G0127600, ORGLA06G0127700, ORGLA06G0127900, ORGLA06G0128000, ORGLA06G0128200, ORGLA06G0128300, ORGLA06G0128400, ORGLA06G0129000, ORGLA06G0129100, ORGLA06G0129700, ORGLA06G0130200, ORGLA06G0130600, ORGLA06G0131000, ORGLA06G0131100,
ORGLA06G0131400, ORGLA06G0131600, ORGLA06G0131700, ORGLA06G0131900, ORGLA06G0132400, ORGLA06G0132500, ORGLA06G0132800, ORGLA06G0132900, ORGLA06G0133000, ORGLA06G0133200, ORGLA06G0133700, ORGLA06G0134000, ORGLA06G0134200, ORGLA06G0134400, ORGLA06G0134500, ORGLA06G0134600, ORGLA06G0134700, ORGLA06G0134800, ORGLA06G0134900, ORGLA06G0135300, ORGLA06G0135400, ORGLA06G0135500, ORGLA06G0135600, ORGLA06G0135800, ORGLA06G0135900,
ORGLA06G0136100, ORGLA06G0136300, ORGLA06G0136700, ORGLA06G0136800, ORGLA06G0137100, ORGLA06G0137400, ORGLA06G0137900, ORGLA06G0138100, ORGLA06G0138300, ORGLA06G0138500, ORGLA06G0138900, ORGLA06G0139200, ORGLA06G0139400, ORGLA06G0139500, ORGLA06G0139600, ORGLA06G0139700, ORGLA06G0139900, ORGLA06G0140000, ORGLA06G0140300, ORGLA06G0140400, ORGLA06G0140700, ORGLA06G0140800, ORGLA06G0140900, ORGLA06G0141300, ORGLA06G0142200,
ORGLA06G0142300, ORGLA06G0142500, ORGLA06G0142600, ORGLA06G0142900, ORGLA06G0143000, ORGLA06G0143100, ORGLA06G0143300, ORGLA06G0143400, ORGLA06G0144200, ORGLA06G0144300, ORGLA06G0144500, ORGLA06G0144800, ORGLA06G0145000, ORGLA06G0145100, ORGLA06G0145200, ORGLA06G0145300, ORGLA06G0145400, ORGLA06G0145500, ORGLA06G0145600, ORGLA06G0145700, ORGLA06G0145900, ORGLA06G0146000, ORGLA06G0146300, ORGLA06G0147000, ORGLA06G0147100,
ORGLA06G0147400, ORGLA06G0148200, ORGLA06G0148600, ORGLA06G0148700, ORGLA06G0148900, ORGLA06G0149100, ORGLA06G0149300, ORGLA06G0149400, ORGLA06G0149800, ORGLA06G0150200, ORGLA06G0150400, ORGLA06G0150600, ORGLA06G0150700, ORGLA06G0151300, ORGLA06G0151600, ORGLA06G0151700, ORGLA06G0151800, ORGLA06G0152100, ORGLA06G0152200, ORGLA06G0152300, ORGLA06G0152400, ORGLA06G0152500, ORGLA06G0152600, ORGLA06G0152700, ORGLA06G0152800,
ORGLA06G0153000, ORGLA06G0153500, ORGLA06G0153600, ORGLA06G0153700, ORGLA06G0154000, ORGLA06G0154300, ORGLA06G0154400, ORGLA06G0154700, ORGLA06G0154800, ORGLA06G0154900, ORGLA06G0155100, ORGLA06G0155300, ORGLA06G0155500, ORGLA06G0155600, ORGLA06G0155700, ORGLA06G0155800, ORGLA06G0156200, ORGLA06G0156300, ORGLA06G0156400, ORGLA06G0156600, ORGLA06G0156700, ORGLA06G0157200, ORGLA06G0157300, ORGLA06G0157900, ORGLA06G0158000,
ORGLA06G0158100, ORGLA06G0158500, ORGLA06G0158600, ORGLA06G0158800, ORGLA06G0158900, ORGLA06G0159000, ORGLA06G0159100, ORGLA06G0159200, ORGLA06G0159500, ORGLA06G0160100, ORGLA06G0160300, ORGLA06G0160400, ORGLA06G0160700, ORGLA06G0161700, ORGLA06G0161800, ORGLA06G0161900, ORGLA06G0162000, ORGLA06G0162200, ORGLA06G0162300, ORGLA06G0162400, ORGLA06G0163500, ORGLA06G0163700, ORGLA06G0163800, ORGLA06G0164000, ORGLA06G0164300,
ORGLA06G0164500, ORGLA06G0164600, ORGLA06G0164800, ORGLA06G0165000, ORGLA06G0165300, ORGLA06G0165400, ORGLA06G0165500, ORGLA06G0165600, ORGLA06G0165700, ORGLA06G0165800, ORGLA06G0165900, ORGLA06G0166000, ORGLA06G0166100, ORGLA06G0166300, ORGLA06G0166400, ORGLA06G0166600, ORGLA06G0166700, ORGLA06G0166800, ORGLA06G0166900, ORGLA06G0167000, ORGLA06G0167200, ORGLA06G0167300, ORGLA06G0167400, ORGLA06G0167600, ORGLA06G0167700,
ORGLA06G0167800, ORGLA06G0168300, ORGLA06G0168400, ORGLA06G0168500, ORGLA06G0168600, ORGLA06G0168700, ORGLA06G0168900, ORGLA06G0169000, ORGLA06G0169100, ORGLA06G0169200, ORGLA06G0169300, ORGLA06G0169500, ORGLA06G0169600, ORGLA06G0169700, ORGLA06G0169800, ORGLA06G0170000, ORGLA06G0170100, ORGLA06G0170200, ORGLA06G0170300, ORGLA06G0170400, ORGLA06G0170500, ORGLA06G0170700, ORGLA06G0171000, ORGLA06G0171600, ORGLA06G0171700,
ORGLA06G0171900, ORGLA06G0172000, ORGLA06G0172100, ORGLA06G0172500, ORGLA06G0172700, ORGLA06G0172800, ORGLA06G0173400, ORGLA06G0173900, ORGLA06G0174100, ORGLA06G0174200, ORGLA06G0174400, ORGLA06G0174500, ORGLA06G0174600, ORGLA06G0174800, ORGLA06G0175100, ORGLA06G0175400, ORGLA06G0175600, ORGLA06G0175700, ORGLA06G0175800, ORGLA06G0175900, ORGLA06G0176000, ORGLA06G0176100, ORGLA06G0176400, ORGLA06G0176700, ORGLA06G0176900,
ORGLA06G0177100, ORGLA06G0177200, ORGLA06G0177300, ORGLA06G0177400, ORGLA06G0177700, ORGLA06G0177800, ORGLA06G0177900, ORGLA06G0178000, ORGLA06G0178100, ORGLA06G0178200, ORGLA06G0178400, ORGLA06G0178500, ORGLA06G0179000, ORGLA06G0179100, ORGLA06G0179500, ORGLA06G0179700, ORGLA06G0179800, ORGLA06G0179900, ORGLA06G0180000, ORGLA06G0180200, ORGLA06G0180300, ORGLA06G0180600, ORGLA06G0180700, ORGLA06G0180900, ORGLA06G0181100,
ORGLA06G0181200, ORGLA06G0181300, ORGLA06G0181400, ORGLA06G0181700, ORGLA06G0181800, ORGLA06G0181900, ORGLA06G0182000, ORGLA06G0182200, ORGLA06G0182300, ORGLA06G0182400, ORGLA06G0182600, ORGLA06G0182900, ORGLA06G0183100, ORGLA06G0183400, ORGLA06G0183600, ORGLA06G0183700, ORGLA06G0183800, ORGLA06G0183900, ORGLA06G0184300, ORGLA06G0184600, ORGLA06G0184700, ORGLA06G0184800, ORGLA06G0185100, ORGLA06G0185200, ORGLA06G0185400,
ORGLA06G0185700, ORGLA06G0185900, ORGLA06G0186100, ORGLA06G0186800, ORGLA06G0187000, ORGLA06G0187100, ORGLA06G0187200, ORGLA06G0187400, ORGLA06G0187600, ORGLA06G0187700, ORGLA06G0187800, ORGLA06G0187900, ORGLA06G0188000, ORGLA06G0188300, ORGLA06G0188600, ORGLA06G0188700, ORGLA06G0189000, ORGLA06G0189400, ORGLA06G0189500, ORGLA06G0189600, ORGLA06G0189700, ORGLA06G0189800, ORGLA06G0189900, ORGLA06G0190000, ORGLA06G0190300,
ORGLA06G0190400, ORGLA06G0190700, ORGLA06G0190800, ORGLA06G0190900, ORGLA06G0191000, ORGLA06G0191300, ORGLA06G0191400, ORGLA06G0191500, ORGLA06G0191600, ORGLA06G0191700, ORGLA06G0191900, ORGLA06G0192000, ORGLA06G0192200, ORGLA06G0192300, ORGLA06G0192400, ORGLA06G0192500, ORGLA06G0192600, ORGLA06G0193000, ORGLA06G0193100, ORGLA06G0193200, ORGLA06G0193300, ORGLA06G0193400, ORGLA06G0193500, ORGLA06G0194300, ORGLA06G0194500,
ORGLA06G0194700, ORGLA06G0194800, ORGLA06G0195100, ORGLA06G0195200, ORGLA06G0195300, ORGLA06G0195400, ORGLA06G0195600, ORGLA06G0195700, ORGLA06G0195900, ORGLA06G0196100, ORGLA06G0196300, ORGLA06G0196400, ORGLA06G0196500, ORGLA06G0196600, ORGLA06G0196800, ORGLA06G0197000, ORGLA06G0197100, ORGLA06G0197200, ORGLA06G0197300, ORGLA06G0197400, ORGLA06G0197500, ORGLA06G0197800, ORGLA06G0198000, ORGLA06G0198100, ORGLA06G0198200,
ORGLA06G0198700, ORGLA06G0198800, ORGLA06G0199400, ORGLA06G0199500, ORGLA06G0199600, ORGLA06G0199900, ORGLA06G0200100, ORGLA06G0200200, ORGLA06G0200300, ORGLA06G0200600, ORGLA06G0200700, ORGLA06G0200900, ORGLA06G0201000, ORGLA06G0201200, ORGLA06G0201500, ORGLA06G0201600, ORGLA06G0201800, ORGLA06G0201900, ORGLA06G0202000, ORGLA06G0202100, ORGLA06G0202200, ORGLA06G0202400, ORGLA06G0202600, ORGLA06G0202700, ORGLA06G0202800,
ORGLA06G0203500, ORGLA06G0203700, ORGLA06G0203900, ORGLA06G0204000, ORGLA06G0204300, ORGLA06G0204600, ORGLA06G0204800, ORGLA06G0204900, ORGLA06G0205100, ORGLA06G0205200, ORGLA06G0205300, ORGLA06G0205400, ORGLA06G0205500, ORGLA06G0205700, ORGLA06G0206300, ORGLA06G0207500, ORGLA06G0207600, ORGLA06G0208000, ORGLA06G0208200, ORGLA06G0208300, ORGLA06G0208500, ORGLA06G0208600, ORGLA06G0208700, ORGLA06G0208900, ORGLA06G0209000,
ORGLA06G0209100, ORGLA06G0209200, ORGLA06G0209300, ORGLA06G0209400, ORGLA06G0209600, ORGLA06G0209700, ORGLA06G0209800, ORGLA06G0210000, ORGLA06G0210100, ORGLA06G0210300, ORGLA06G0210500, ORGLA06G0210600, ORGLA06G0210700, ORGLA06G0210800, ORGLA06G0210900, ORGLA06G0211000, ORGLA06G0211200, ORGLA06G0211700, ORGLA06G0212000, ORGLA06G0212100, ORGLA06G0212200, ORGLA06G0212300, ORGLA06G0212400, ORGLA06G0212500, ORGLA06G0212700,
ORGLA06G0212800, ORGLA06G0213000, ORGLA06G0213100, ORGLA06G0213200, ORGLA06G0213600, ORGLA06G0213800, ORGLA06G0214200, ORGLA06G0214300, ORGLA06G0214500, ORGLA06G0214800, ORGLA06G0214900, ORGLA06G0215000, ORGLA06G0215300, ORGLA06G0215500, ORGLA06G0216100, ORGLA06G0216500, ORGLA06G0216700, ORGLA06G0216800, ORGLA06G0216900, ORGLA06G0217100, ORGLA06G0217200, ORGLA06G0217300, ORGLA06G0217400, ORGLA06G0217700, ORGLA06G0217900,
ORGLA06G0218000, ORGLA06G0218100, ORGLA06G0218300, ORGLA06G0218600, ORGLA06G0218700, ORGLA06G0218800, ORGLA06G0219000, ORGLA06G0219100, ORGLA06G0219400, ORGLA06G0219700, ORGLA06G0219800, ORGLA06G0220000, ORGLA06G0220200, ORGLA06G0220500, ORGLA06G0220700, ORGLA06G0220800, ORGLA06G0221200, ORGLA06G0221300, ORGLA06G0221400, ORGLA06G0221500, ORGLA06G0221700, ORGLA06G0221800, ORGLA06G0221900, ORGLA06G0222000, ORGLA06G0222100,
ORGLA06G0222500, ORGLA06G0222800, ORGLA06G0222900, ORGLA06G0223000, ORGLA06G0223200, ORGLA06G0223400, ORGLA06G0223500, ORGLA06G0223600, ORGLA06G0223700, ORGLA06G0223800, ORGLA06G0223900, ORGLA06G0224000, ORGLA06G0224100, ORGLA06G0224300, ORGLA06G0224400, ORGLA06G0225000, ORGLA06G0225200, ORGLA06G0225900, ORGLA06G0226000, ORGLA06G0226100, ORGLA06G0226200, ORGLA06G0226500, ORGLA06G0226600, ORGLA06G0226700, ORGLA06G0226900,
ORGLA06G0227000, ORGLA06G0227100, ORGLA06G0227300, ORGLA06G0227400, ORGLA06G0227500, ORGLA06G0227600, ORGLA06G0227700, ORGLA06G0227800, ORGLA06G0228100, ORGLA06G0228300, ORGLA06G0228400, ORGLA06G0228500, ORGLA06G0228600, ORGLA06G0228700, ORGLA06G0228900, ORGLA06G0229000, ORGLA06G0229100, ORGLA06G0229200, ORGLA06G0229400, ORGLA06G0229500, ORGLA06G0229700, ORGLA06G0229800, ORGLA06G0230000, ORGLA06G0230100, ORGLA06G0230200,
ORGLA06G0230300, ORGLA06G0230400, ORGLA06G0230500, ORGLA06G0230600, ORGLA06G0230800, ORGLA06G0230900, ORGLA06G0231000, ORGLA06G0231200, ORGLA06G0231400, ORGLA06G0231500, ORGLA06G0231700, ORGLA06G0231800, ORGLA06G0231900, ORGLA06G0232100, ORGLA06G0232400, ORGLA06G0232500, ORGLA06G0232600, ORGLA06G0232900, ORGLA06G0233000, ORGLA06G0233500, ORGLA06G0233600, ORGLA06G0233900, ORGLA06G0234000, ORGLA06G0234100, ORGLA06G0234200,
ORGLA06G0234400, ORGLA06G0234500, ORGLA06G0234600, ORGLA06G0235000, ORGLA06G0235100, ORGLA06G0235200, ORGLA06G0235400, ORGLA06G0235500, ORGLA06G0235600, ORGLA06G0235800, ORGLA06G0236100, ORGLA06G0237000, ORGLA06G0237400, ORGLA06G0237500, ORGLA06G0238500, ORGLA06G0238600, ORGLA06G0238700, ORGLA06G0239100, ORGLA06G0239500, ORGLA06G0239600, ORGLA06G0240700, ORGLA06G0240900, ORGLA06G0241100, ORGLA06G0241500, ORGLA06G0241800,
ORGLA06G0242200, ORGLA06G0242400, ORGLA06G0242800, ORGLA06G0243000, ORGLA06G0243700, ORGLA06G0243800, ORGLA06G0243900, ORGLA06G0244800, ORGLA06G0245200, ORGLA06G0245700, ORGLA06G0246300, ORGLA06G0247800, ORGLA06G0248000, ORGLA06G0248600, ORGLA06G0248700, ORGLA06G0249300, ORGLA06G0249400, ORGLA06G0250200, ORGLA06G0250300, ORGLA06G0250500, ORGLA06G0250900, ORGLA06G0251100, ORGLA06G0251200, ORGLA06G0251700, ORGLA06G0251800,
ORGLA06G0252000, ORGLA06G0252300, ORGLA06G0252400, ORGLA06G0252700, ORGLA06G0252900, ORGLA06G0253000, ORGLA06G0253200, ORGLA06G0253300, ORGLA06G0253400, ORGLA06G0253700, ORGLA06G0254900, ORGLA06G0255000, ORGLA06G0255200, ORGLA06G0255600, ORGLA06G0255900, ORGLA06G0256200, ORGLA06G0256300, ORGLA06G0256500, ORGLA06G0257000, ORGLA06G0257400, ORGLA06G0257500, ORGLA06G0257600, ORGLA06G0258000, ORGLA06G0258100, ORGLA06G0264000,
ORGLA06G0264100, ORGLA06G0264700, ORGLA06G0264800, ORGLA06G0265200, ORGLA06G0265300, ORGLA06G0265400, ORGLA06G0265500, ORGLA06G0265600, ORGLA06G0265800, ORGLA06G0266000, ORGLA06G0272500, ORGLA06G0272700, ORGLA06G0272900, ORGLA06G0273000, ORGLA06G0273100, ORGLA06G0274100, ORGLA06G0274500, ORGLA06G0274600, ORGLA06G0274700, ORGLA06G0275900, ORGLA06G0276500, ORGLA06G0276700, ORGLA06G0276800, ORGLA06G0276900, ORGLA06G0277200
